CDP-diacylglycerol biosynthesis in Pseudomonas endophytica

Class: Phospholipid metabolism. Proteins placed by automatic annotation (unreviewed entries).

Sub-pathway: CDP-diacylglycerol from sn-glycerol 3-phosphate
Step 1 of 3: glycerol-3-phosphate 1-O-acyltransferase (EC 2.3.1.15). Genes: plsB (AQS70_20740, A0A0Q0SRL1)
  sn-glycerol 3-phosphate + an acyl-CoA = a 1-acyl-sn-glycero-3-phosphate + CoA [RHEA:15325]
Step 2 of 3: 1-acylglycerol-3-phosphate O-acyltransferase (EC 2.3.1.51). Genes: AQS70_08930 (A0A0Q0T392)
  a 1-acyl-sn-glycero-3-phosphate + an acyl-CoA = a 1,2-diacyl-sn-glycero-3-phosphate + CoA [RHEA:19709]
Step 3 of 3: phosphatidate cytidylyltransferase (EC 2.7.7.41). Genes: AQS70_08415 (A0A0N8VSQ5)
  a 1,2-diacyl-sn-glycero-3-phosphate + CTP + H(+) = a CDP-1,2-diacyl-sn-glycerol + diphosphate [RHEA:16229]
